Purine metabolism - Collimonas pratensis
KEGG pathway cpra00230
Organism: Collimonas pratensis (Prokaryotes > Bacteria > Betaproteobacteria > Collimonas)
The steps and any description are KEGG's general ones. This genome's genes are matched to them by orthology.
Class: Metabolism > Nucleotide metabolism

De novo purine biosynthesis, PRPP + glutamine => IMP (module M00048, complete in this genome):
(1) 5-Phospho-alpha-D-ribose 1-diphosphate + L-Glutamine => 5-Phosphoribosylamine. 5-Phosphoribosylamine + Diphosphate + L-Glutamate <=> L-Glutamine + 5-Phospho-alpha-D-ribose 1-diphosphate + H2O (R01072, EC 2.4.2.14). Catalysed by amidophosphoribosyltransferase: purF (CPter91_2445).
(2) 5-Phosphoribosylamine => 5'-Phosphoribosylglycinamide. ATP + 5-Phosphoribosylamine + Glycine <=> ADP + Orthophosphate + 5'-Phosphoribosylglycinamide (R04144, EC 6.3.4.13). Catalysed by phosphoribosylamine---glycine ligase: purD (CPter91_1154).
(3) 5'-Phosphoribosylglycinamide => 5'-Phosphoribosyl-N-formylglycinamide. 10-Formyltetrahydrofolate + 5'-Phosphoribosylglycinamide <=> Tetrahydrofolate + 5'-Phosphoribosyl-N-formylglycinamide (R04325, EC 2.1.2.2). Catalysed by phosphoribosylglycinamide formyltransferase 1: purN (CPter91_3824). Alternatively: Formate + ATP + 5'-Phosphoribosylglycinamide <=> ADP + Orthophosphate + 5'-Phosphoribosyl-N-formylglycinamide (R06974, EC 6.3.1.21). Catalysed by phosphoribosylglycinamide formyltransferase 2: purT (CPter91_3590).
(4) 5'-Phosphoribosyl-N-formylglycinamide => 2-(Formamido)-N1-(5'-phosphoribosyl)acetamidine. ATP + 5'-Phosphoribosyl-N-formylglycinamide + L-Glutamine + H2O <=> ADP + Orthophosphate + 2-(Formamido)-N1-(5'-phosphoribosyl)acetamidine + L-Glutamate (R04463, EC 6.3.5.3). Catalysed by phosphoribosylformylglycinamidine synthase: purL (CPter91_3128).
(5) 2-(Formamido)-N1-(5'-phosphoribosyl)acetamidine => Aminoimidazole ribotide. ATP + 2-(Formamido)-N1-(5'-phosphoribosyl)acetamidine <=> ADP + Orthophosphate + Aminoimidazole ribotide (R04208, EC 6.3.3.1). Catalysed by phosphoribosylformylglycinamidine cyclo-ligase: purM (CPter91_4802).
(6) Aminoimidazole ribotide => 5-Carboxyamino-1-(5-phospho-D-ribosyl)imidazole. ATP + Aminoimidazole ribotide + HCO3- <=> ADP + Orthophosphate + 5-Carboxyamino-1-(5-phospho-D-ribosyl)imidazole (R07404, EC 6.3.4.18). Catalysed by 5-(carboxyamino)imidazole ribonucleotide synthase: purK (CPter91_4639).
(7) 5-Carboxyamino-1-(5-phospho-D-ribosyl)imidazole <=> 1-(5-Phospho-D-ribosyl)-5-amino-4-imidazolecarboxylate (R07405, EC 5.4.99.18). Catalysed by 5-(carboxyamino)imidazole ribonucleotide mutase: purE (CPter91_4640).
(8) 1-(5-Phospho-D-ribosyl)-5-amino-4-imidazolecarboxylate <=> 1-(5'-Phosphoribosyl)-5-amino-4-(N-succinocarboxamide)-imidazole. ATP + 1-(5-Phospho-D-ribosyl)-5-amino-4-imidazolecarboxylate + L-Aspartate <=> ADP + Orthophosphate + 1-(5'-Phosphoribosyl)-5-amino-4-(N-succinocarboxamide)-imidazole (R04591, EC 6.3.2.6). Catalysed by phosphoribosylaminoimidazole-succinocarboxamide synthase: purC (CPter91_4641).
(9) 1-(5'-Phosphoribosyl)-5-amino-4-(N-succinocarboxamide)-imidazole <=> 1-(5'-Phosphoribosyl)-5-amino-4-imidazolecarboxamide. 1-(5'-Phosphoribosyl)-5-amino-4-(N-succinocarboxamide)-imidazole <=> Fumarate + 1-(5'-Phosphoribosyl)-5-amino-4-imidazolecarboxamide (R04559, EC 4.3.2.2). Catalysed by adenylosuccinate lyase: purB (CPter91_0889).
(10) 1-(5'-Phosphoribosyl)-5-amino-4-imidazolecarboxamide => 1-(5'-Phosphoribosyl)-5-formamido-4-imidazolecarboxamide. 10-Formyltetrahydrofolate + 1-(5'-Phosphoribosyl)-5-amino-4-imidazolecarboxamide <=> Tetrahydrofolate + 1-(5'-Phosphoribosyl)-5-formamido-4-imidazolecarboxamide (R04560, EC 2.1.2.3). Catalysed by phosphoribosylaminoimidazolecarboxamide formyltransferase / IMP cyclohydrolase: purH (CPter91_4925).
(11) 1-(5'-Phosphoribosyl)-5-formamido-4-imidazolecarboxamide <=> IMP. IMP + H2O <=> 1-(5'-Phosphoribosyl)-5-formamido-4-imidazolecarboxamide (R01127, EC 3.5.4.10). Catalysed by phosphoribosylaminoimidazolecarboxamide formyltransferase / IMP cyclohydrolase: purH.

Adenine ribonucleotide degradation, AMP => Urate (module M00958, complete in this genome):
(1) AMP => IMP. Reaction R00181. No gene is listed for this step.
(2) IMP => Inosine. IMP + H2O <=> Inosine + Orthophosphate (R01126, EC 3.1.3.5). Catalysed by 5'-nucleotidase: CPter91_0991, CPter91_5084; 5'/3'-nucleotidase: surE (CPter91_2471).
(3) From the substrate of step 1: AMP => Adenosine. AMP + H2O <=> Adenosine + Orthophosphate (R00183, EC 3.1.3.5). Catalysed by 5'-nucleotidase: CPter91_0991, CPter91_5084; 5'/3'-nucleotidase: surE.
(4) Adenosine => Inosine. Adenosine + H2O <=> Inosine + Ammonia (R01560, EC 3.5.4.4). Catalysed by purine-nucleoside/S-methyl-5'-thioadenosine phosphorylase / adenosine deaminase: CPter91_2315.
(5) Inosine <=> Hypoxanthine. Inosine + Orthophosphate <=> Hypoxanthine + alpha-D-Ribose 1-phosphate (R01863, EC 2.4.2.1). Catalysed by purine-nucleoside/S-methyl-5'-thioadenosine phosphorylase / adenosine deaminase: CPter91_2315; purine/pyrimidine-nucleoside phosphorylase: CPter91_1245.
(6) Hypoxanthine => Xanthine. Hypoxanthine + NAD+ + H2O <=> Xanthine + NADH + H+ (R01768, EC 1.17.1.4). Catalysed by xanthine dehydrogenase small subunit: xdhA (CPter91_5150); xanthine dehydrogenase large subunit: xdhB (CPter91_5151).
(7) Xanthine => Urate. Xanthine + NAD+ + H2O <=> Urate + NADH + H+ (R02103, EC 1.17.1.4). Catalysed by xanthine dehydrogenase small subunit: xdhA; xanthine dehydrogenase large subunit: xdhB.

Guanine ribonucleotide biosynthesis, IMP => GDP,GTP (module M00050, complete in this genome):
(1) IMP => Xanthosine 5'-phosphate. IMP + NAD+ + H2O <=> Xanthosine 5'-phosphate + NADH + H+ (R01130, EC 1.1.1.205). Catalysed by IMP dehydrogenase: guaB (CPter91_3664).
(2) Xanthosine 5'-phosphate => GMP. ATP + Xanthosine 5'-phosphate + Ammonia <=> AMP + Diphosphate + GMP (R01230, EC 6.3.5.2). Catalysed by GMP synthase (glutamine-hydrolysing): guaA (CPter91_3663). Alternatively: ATP + Xanthosine 5'-phosphate + L-Glutamine + H2O <=> AMP + Diphosphate + GMP + L-Glutamate (R01231, EC 6.3.5.2). Catalysed by GMP synthase (glutamine-hydrolysing): guaA.
(3) GMP <=> GDP. ATP + GMP <=> ADP + GDP (R00332, EC 2.7.4.8). Catalysed by guanylate kinase: gmk (CPter91_2961).
(4) GDP <=> GTP. ATP + GDP <=> ADP + GTP (R00330, EC 2.7.4.6). Catalysed by nucleoside-diphosphate kinase: CPter91_2478.

Adenine ribonucleotide biosynthesis, IMP => ADP,ATP (module M00049, complete in this genome):
(1) IMP => N6-(1,2-Dicarboxyethyl)-AMP. GTP + IMP + L-Aspartate <=> GDP + Orthophosphate + N6-(1,2-Dicarboxyethyl)-AMP (R01135, EC 6.3.4.4). Catalysed by adenylosuccinate synthase: purA (CPter91_2493).
(2) N6-(1,2-Dicarboxyethyl)-AMP => AMP. N6-(1,2-Dicarboxyethyl)-AMP <=> Fumarate + AMP (R01083, EC 4.3.2.2). Catalysed by adenylosuccinate lyase: purB.
(3) AMP <=> ADP. ATP + AMP <=> 2 ADP (R00127, EC 2.7.4.3). Catalysed by adenylate kinase: adk (CPter91_3854).
(4) ADP <=> ATP. ATP + NDP <=> ADP + Nucleoside triphosphate (R00331, EC 2.7.4.6). Catalysed by nucleoside-diphosphate kinase: CPter91_2478.

Deoxyribonucleotide biosynthesis, ADP/GDP/CDP/UDP => dATP/dGTP/dCTP/dUTP (module M00053, complete in this genome):
(1) ADP => dADP. dADP + Thioredoxin disulfide + H2O <=> Thioredoxin + ADP (R02017, EC 1.17.4.1). Catalysed by ribonucleoside-diphosphate reductase alpha chain: CPter91_4842; ribonucleoside-diphosphate reductase beta chain: CPter91_4841.
(2) dADP <=> dATP. ATP + dADP <=> ADP + dATP (R01137, EC 2.7.4.6). Catalysed by nucleoside-diphosphate kinase: CPter91_2478.
(3) New starting compound: GDP => dGDP. dGDP + Thioredoxin disulfide + H2O <=> GDP + Thioredoxin (R02019, EC 1.17.4.1). Catalysed by ribonucleoside-diphosphate reductase alpha chain: CPter91_4842; ribonucleoside-diphosphate reductase beta chain: CPter91_4841.
(4) dGDP <=> dGTP. ATP + dGDP <=> ADP + dGTP (R01857, EC 2.7.4.6). Catalysed by nucleoside-diphosphate kinase: CPter91_2478.
(5) New starting compound: CDP => dCDP. dCDP + Thioredoxin disulfide + H2O <=> Thioredoxin + CDP (R02024, EC 1.17.4.1). Catalysed by ribonucleoside-diphosphate reductase alpha chain: CPter91_4842; ribonucleoside-diphosphate reductase beta chain: CPter91_4841.
(6) dCDP => dCTP. ATP + dCDP <=> ADP + dCTP (R02326, EC 2.7.4.6). Catalysed by nucleoside-diphosphate kinase: CPter91_2478.
(7) New starting compound: UDP => dUDP. dUDP + Thioredoxin disulfide + H2O <=> Thioredoxin + UDP (R02018, EC 1.17.4.1). Catalysed by ribonucleoside-diphosphate reductase alpha chain: CPter91_4842; ribonucleoside-diphosphate reductase beta chain: CPter91_4841.
(8) dUDP => dUTP. ATP + dUDP <=> ADP + dUTP (R02331, EC 2.7.4.6). Catalysed by nucleoside-diphosphate kinase: CPter91_2478.

Guanine ribonucleotide degradation, GMP => Urate (module M00959, complete in this genome):
(1) GMP => Guanosine. GMP + H2O <=> Guanosine + Orthophosphate (R01227, EC 3.1.3.5). Catalysed by 5'-nucleotidase: CPter91_0991, CPter91_5084; 5'/3'-nucleotidase: surE.
(2) Guanosine <=> Guanine. Guanosine + Orthophosphate <=> Guanine + alpha-D-Ribose 1-phosphate (R02147, EC 2.4.2.1). Catalysed by purine-nucleoside/S-methyl-5'-thioadenosine phosphorylase / adenosine deaminase: CPter91_2315; purine/pyrimidine-nucleoside phosphorylase: CPter91_1245.
(3) Guanine => Xanthine. Guanine + H2O <=> Xanthine + Ammonia (R01676, EC 3.5.4.3). Catalysed by guanine deaminase: guaD (CPter91_5153).
(4) Xanthine => Urate. Reaction R02103 (xdhA, xdhB), as in step 7 of module M00958.

Further reactions:
  5-Hydroxyisourate => 5-Hydroxy-2-oxo-4-ureido-2,5-dihydro-1H-imidazole-5-carboxylate. 5-Hydroxyisourate + H2O <=> 5-Hydroxy-2-oxo-4-ureido-2,5-dihydro-1H-imidazole-5-carboxylate (R06601, EC 3.5.2.17). Catalysed by 5-hydroxyisourate hydrolase: uraH (CPter91_4266).
  (S)-Allantoin <=> Allantoate. (S)-Allantoin + H2O <=> Allantoate (R02425, EC 3.5.2.5). Catalysed by allantoinase: CPter91_4267.
  D-Ribose 5-phosphate => 5-Phospho-alpha-D-ribose 1-diphosphate. ATP + D-Ribose 5-phosphate <=> AMP + 5-Phospho-alpha-D-ribose 1-diphosphate (R01049, EC 2.7.6.1). Catalysed by ribose-phosphate pyrophosphokinase: prs (CPter91_0720), CPter91_2840.
  AMP => Adenine. AMP + H2O <=> Adenine + D-Ribose 5-phosphate (R00182, EC 3.2.2.4). Catalysed by AMP nucleosidase: amn (CPter91_0576).
  Adenine => Hypoxanthine. Adenine + H2O <=> Hypoxanthine + Ammonia (R01244, EC 3.5.4.2). Catalysed by adenine deaminase: add (CPter91_3577).
  dAMP <=> dADP. ATP + dAMP <=> ADP + dADP (R01547, EC 2.7.4.3). Catalysed by adenylate kinase: adk.
  dAMP <=> Deoxyadenosine. dAMP + H2O <=> Deoxyadenosine + Orthophosphate (R02088, EC 3.1.3.5). Catalysed by 5'-nucleotidase: CPter91_0991, CPter91_5084; 5'/3'-nucleotidase: surE.
  Adenosine <=> AMP. ATP + Adenosine <=> ADP + AMP (R00185, EC 2.7.1.20). Catalysed by adenosine kinase: CPter91_0898.
  Adenosine <=> Adenine. Adenosine + Orthophosphate <=> Adenine + alpha-D-Ribose 1-phosphate (R01561, EC 2.4.2.1). Catalysed by purine-nucleoside/S-methyl-5'-thioadenosine phosphorylase / adenosine deaminase: CPter91_2315; purine/pyrimidine-nucleoside phosphorylase: CPter91_1245.
  Xanthosine 5'-phosphate => Xanthosine. Xanthosine 5'-phosphate + H2O <=> Xanthosine + Orthophosphate (R02719, EC 3.1.3.5). Catalysed by 5'-nucleotidase: CPter91_0991, CPter91_5084; 5'/3'-nucleotidase: surE.
  Xanthosine <=> Xanthine. Xanthosine + Orthophosphate <=> Xanthine + alpha-D-Ribose 1-phosphate (R02297, EC 2.4.2.1). Catalysed by purine/pyrimidine-nucleoside phosphorylase: CPter91_1245.
  (S)-Allantoin <=> (R)(-)-Allantoin (R03925, EC 5.1.99.3). Catalysed by allantoin racemase: CPter91_1899.
  Allantoate => (S)-Ureidoglycine. Allantoate + H2O <=> (S)-Ureidoglycine + Ammonia + CO2 (R02423, EC 3.5.3.9). Catalysed by allantoate deiminase: CPter91_1502.
  Urea => HCO3- + Ammonia. Urea + 2 H2O <=> HCO3- + 2 Ammonia (R13420, EC 3.5.1.5). Catalysed by urease subunit alpha: ureC (CPter91_1714); urease subunit beta: ureB (CPter91_1715); urease subunit gamma: ureA (CPter91_1716).
  P1,P4-Bis(5'-adenosyl)tetraphosphate => ADP. P1,P4-Bis(5'-adenosyl)tetraphosphate + H2O <=> 2 ADP (R00125, EC 3.6.1.41). Catalysed by bis(5'-nucleosyl)-tetraphosphatase (symmetrical): apaH (CPter91_0930).
  3',5'-Cyclic AMP => AMP. 3',5'-Cyclic AMP + H2O <=> AMP (R00191, EC 3.1.4.53). Catalysed by 3',5'-cyclic-AMP phosphodiesterase: CPter91_4614.
  dGTP => dGMP. dGTP + H2O <=> dGMP + Diphosphate (R01855, EC 3.6.1.-). Catalysed by XTP/dITP diphosphohydrolase: rdgB (CPter91_2379).
  dGMP <=> Deoxyguanosine. dGMP + H2O <=> Deoxyguanosine + Orthophosphate (R01968, EC 3.1.3.5). Catalysed by 5'-nucleotidase: CPter91_0991, CPter91_5084; 5'/3'-nucleotidase: surE.
  dGMP <=> dGDP. ATP + dGMP <=> ADP + dGDP (R02090, EC 2.7.4.8). Catalysed by guanylate kinase: gmk.
  N6-Succino-2-amino-2'-deoxyadenylate => dZMP. N6-Succino-2-amino-2'-deoxyadenylate <=> dZMP + Fumarate (R12851, EC 4.3.2.2). Catalysed by adenylosuccinate lyase: purB.
  dZMP => dZDP. dZMP + ATP <=> dZDP + ADP (R12852, EC 2.7.4.8). Catalysed by guanylate kinase: gmk.
  dZDP => dZTP. dZDP + ATP <=> dZTP + ADP (R12853, EC 2.7.4.6). Catalysed by nucleoside-diphosphate kinase: CPter91_2478.
  dGTP => Deoxyguanosine. dGTP + H2O <=> Deoxyguanosine + Triphosphate (R01856, EC 3.1.5.1). Catalysed by dGTPase: dgt (CPter91_0539).
  GTP => Guanosine 3'-diphosphate 5'-triphosphate. ATP + GTP <=> AMP + Guanosine 3'-diphosphate 5'-triphosphate (R00429, EC 2.7.6.5). Catalysed by GTP pyrophosphokinase: CPter91_2106; GTP diphosphokinase / guanosine-3',5'-bis(diphosphate) 3'-diphosphatase: CPter91_2964.
  Guanosine 3'-diphosphate 5'-triphosphate <=> Guanosine 3',5'-bis(diphosphate). Guanosine 3'-diphosphate 5'-triphosphate + H2O <=> Guanosine 3',5'-bis(diphosphate) + Orthophosphate (R03409, EC 3.6.1.11, 3.6.1.40). Catalysed by exopolyphosphatase / guanosine-5'-triphosphate,3'-diphosphate pyrophosphatase: CPter91_2306.
  Guanosine 3',5'-bis(diphosphate) <=> GDP. Guanosine 3',5'-bis(diphosphate) + H2O <=> GDP + Diphosphate (R00336, EC 3.1.7.2). Catalysed by GTP diphosphokinase / guanosine-3',5'-bis(diphosphate) 3'-diphosphatase: CPter91_2964.
  IDP <=> ITP. ATP + IDP <=> ADP + ITP (R00722, EC 2.7.4.6). Catalysed by nucleoside-diphosphate kinase: CPter91_2478.
  ITP => IMP. ITP + H2O <=> IMP + Diphosphate (R00720, EC 3.6.1.66). Catalysed by XTP/dITP diphosphohydrolase: rdgB.
  ADP-ribose => D-Ribose 5-phosphate. ADP-ribose + H2O <=> AMP + D-Ribose 5-phosphate (R01054, EC 3.6.1.13, 3.6.1.-). Catalysed by ADP-ribose diphosphatase: CPter91_2097.
  alpha-D-Ribose 1-phosphate <=> D-Ribose 5-phosphate (R01057, EC 5.4.2.2). Catalysed by phosphoglucomutase: pgm (CPter91_2223); phosphomannomutase / phosphoglucomutase: CPter91_0953, CPter91_1880.
  XTP => Xanthosine 5'-phosphate. XTP + H2O <=> Xanthosine 5'-phosphate + Diphosphate (R02720, EC 3.6.1.66). Catalysed by XTP/dITP diphosphohydrolase: rdgB.
  dIDP <=> dITP. ATP + dIDP <=> ADP + dITP (R03530, EC 2.7.4.6). Catalysed by nucleoside-diphosphate kinase: CPter91_2478.
  dITP => 2'-Deoxyinosine 5'-phosphate. dITP + H2O <=> 2'-Deoxyinosine 5'-phosphate + Diphosphate (R03531, EC 3.6.1.66). Catalysed by XTP/dITP diphosphohydrolase: rdgB.
  2',3'-Cyclic AMP => 3'-AMP. 2',3'-Cyclic AMP + H2O <=> 3'-AMP (R03537, EC 3.1.4.16). Catalysed by 2',3'-cyclic-nucleotide 2'-phosphodiesterase / 3'-nucleotidase: CPter91_2745.
  3'-AMP => Adenosine. 3'-AMP + H2O <=> Adenosine + Orthophosphate (R01562, EC 3.1.3.6). Catalysed by 2',3'-cyclic-nucleotide 2'-phosphodiesterase / 3'-nucleotidase: CPter91_2745; 5'/3'-nucleotidase: surE.
  2',3'-Cyclic GMP => Guanosine 3'-phosphate. 2',3'-Cyclic GMP + H2O <=> Guanosine 3'-phosphate (R05135, EC 3.1.4.16). Catalysed by 2',3'-cyclic-nucleotide 2'-phosphodiesterase / 3'-nucleotidase: CPter91_2745.
  Guanosine 3'-phosphate => Guanosine. Guanosine 3'-phosphate + H2O <=> Guanosine + Orthophosphate (R02148, EC 3.1.3.6). Catalysed by 2',3'-cyclic-nucleotide 2'-phosphodiesterase / 3'-nucleotidase: CPter91_2745; 5'/3'-nucleotidase: surE.
  Sulfate => Adenylyl sulfate. ATP + Sulfate <=> Diphosphate + Adenylyl sulfate (R00529, EC 2.7.7.4). Catalysed by sulfate adenylyltransferase subunit 1: cysN (CPter91_4336); sulfate adenylyltransferase subunit 2: cysD (CPter91_4335).
  Adenylyl sulfate => 3'-Phosphoadenylyl sulfate. ATP + Adenylyl sulfate <=> ADP + 3'-Phosphoadenylyl sulfate (R00509, EC 2.7.1.25). Catalysed by adenylylsulfate kinase: cysC (CPter91_2797).

Modules complete in this genome:
  De novo purine biosynthesis, PRPP + glutamine => IMP (M00048)
  Adenine ribonucleotide biosynthesis, IMP => ADP,ATP (M00049)
  Guanine ribonucleotide biosynthesis, IMP => GDP,GTP (M00050)
  Deoxyribonucleotide biosynthesis, ADP/GDP/CDP/UDP => dATP/dGTP/dCTP/dUTP (M00053)
  PRPP biosynthesis, ribose-5P => PRPP (M00005)
  Guanine ribonucleotide degradation, GMP => Urate (M00959)
  Adenine ribonucleotide degradation, AMP => Urate (M00958)
